A KEGG organism pathway
Organism: Nakaseomyces glabratus (Eukaryotes > Fungi > Ascomycetes > Saccharomycetes)
Projected from a reference pathway through KEGG orthologs, so not all of it need apply to this organism.

Reaction sequence 1:
1) 1-Phosphatidyl-D-myo-inositol => (GlcNAc)1 (Ino-P)1. UDP-N-acetyl-D-glucosamine + 1-Phosphatidyl-D-myo-inositol <=> UDP + G00143 (R05916, EC 2.4.1.198). Catalysed by phosphatidylinositol N-acetylglucosaminyltransferase subunit A: GVI51_F03289 (2887616); phosphatidylinositol N-acetylglucosaminyltransferase subunit C: GVI51_H05247 (2888500); phosphatidylinositol N-acetylglucosaminyltransferase subunit Q: GVI51_B02123 (2886526); phosphatidylinositol N-acetylglucosaminyltransferase subunit P: GVI51_J10439 (2889611).
2) (GlcNAc)1 (Ino-P)1 => (GlcN)1 (Ino-P)1. G00143 + H2O <=> G00144 + Acetate (R05917, EC 3.5.1.89). Catalysed by N-acetylglucosaminylphosphatidylinositol deacetylase: GVI51_M02915 (2891487).
3) (GlcN)1 (Ino-P)1 => (GlcN)1 (Ino(acyl)-P)1. G00144 + Palmitoyl-CoA <=> G00145 + CoA (R05918, EC 2.3.-.-). Catalysed by glucosaminylphosphatidylinositol acyltransferase: GVI51_L03245 (2890733).
4) (GlcN)1 (Ino(acyl)-P)1 => (GlcN)1 (Ino(acyl)-P)1 (Man)1. Dolichyl phosphate D-mannose + G00145 <=> Dolichyl phosphate + G00146 (R05919, EC 2.4.1.-). Catalysed by GPI mannosyltransferase 1 subunit M: GVI51_B03839 (2886715); GPI mannosyltransferase 1 subunit X: GVI51_B00341 (2886555).
5) (GlcN)1 (Ino(acyl)-P)1 (Man)1 <=> (GlcN)1 (Ino(acyl)-P)1 (Man)2. G00146 + Dolichyl phosphate D-mannose <=> G13128 + Dolichyl phosphate (R12350, EC 2.4.1.-). Catalysed by GPI mannosyltransferase 2: GVI51_C04015 (2886825).
6) (GlcN)1 (Ino(acyl)-P)1 (Man)2 <=> (GlcN)1 (Ino(acyl)-P)1 (Man)2 (EtN)1 (P)1. G13128 + Phosphatidylethanolamine <=> G00148 + 1,2-Diacyl-sn-glycerol (R12351, EC 2.7.-.-). Catalysed by GPI ethanolamine phosphate transferase 1: GVI51_M08393 (2891272).
7) (GlcN)1 (Ino(acyl)-P)1 (Man)2 (EtN)1 (P)1 => (GlcN)1 (Ino(acyl)-P)1 (Man)3 (EtN)1 (P)1. Dolichyl phosphate D-mannose + G00148 <=> Dolichyl phosphate + G00149 (R05922, EC 2.4.1.-). Catalysed by GPI mannosyltransferase 3: GVI51_F07403 (2887751).
8) (GlcN)1 (Ino(acyl)-P)1 (Man)3 (EtN)1 (P)1 => (GlcN)1 (Ino(acyl)-P)1 (Man)3 (EtN)2 (P)2. Phosphatidylethanolamine + G00149 <=> 1,2-Diacyl-sn-glycerol + G13044 (R08107, EC 2.7.-.-). Catalysed by GPI ethanolamine phosphate transferase 2/3 subunit F: GVI51_H01265 (2888443); GPI ethanolamine phosphate transferase 3 subunit O: GVI51_G03861 (2888246).
9) (GlcN)1 (Ino(acyl)-P)1 (Man)3 (EtN)2 (P)2 => (GlcN)1 (Ino(acyl)-P)1 (Man)3 (EtN)3 (P)3. Phosphatidylethanolamine + G13044 <=> 1,2-Diacyl-sn-glycerol + G13152 (R12702, EC 2.7.-.-). Catalysed by GPI ethanolamine phosphate transferase 2/3 subunit F: GVI51_H01265; ethanolamine phosphate transferase 2 subunit G: LAS21 (2889505).

Reaction sequence 2 (genes listed for only part of it):
1) C22970 => C22971. C22970 + H2O <=> C22971 + Hexadecanoic acid (R13398, EC 3.-.-.-). Catalysed by GPI inositol-deacylase: GVI51_K12243 (2889984).
2) C22971 => C22963. C22971 + H2O <=> C22963 + Ethanolamine phosphate (R13399, EC 3.1.-.-). Catalysed by ethanolamine phosphate phosphodiesterase: GVI51_F05379 (2887614), GVI51_L00759 (2890939).
3) C22963 => C22964. C22963 + H2O <=> C22964 + Unsaturated fatty acid (R13394, EC 3.1.1.-). Catalysed by post-GPI attachment to proteins factor 3: GVI51_M11847 (2891253).
4) C22964 => C22965. Reaction R13396. No gene is listed for this step.

Further reactions:
- (GlcN)1 (Ino-P)1 => 6-(alpha-D-glucosaminyl)-1D-myo-inositol. G00144 + H2O <=> 6-(alpha-D-glucosaminyl)-1D-myo-inositol + Phosphatidate (R06623, EC 3.1.4.50). Catalysed by glycosylphosphatidylinositol phospholipase D: GVI51_L05599 (2890803).
- Dolichyl phosphate D-mannose + (GlcN)1 (Ino(acyl)-P)1 (Man)3 (EtN)1 (P)1 => (GlcN)1 (Ino(acyl)-P)1 (Man)4 (EtN)1 (P)1. Dolichyl phosphate D-mannose + G00149 <=> Dolichyl phosphate + G00140 (R07129, EC 2.4.1.-). Catalysed by GPI mannosyltransferase 4: GVI51_K09383 (2890237).
- (GlcN)1 (Ino(acyl)-P)1 (Man)4 (EtN)1 (P)1 + Phosphatidylethanolamine => (GlcN)1 (Ino(acyl)-P)1 (Man)4 (EtN)2 (P)2. Phosphatidylethanolamine + G00140 <=> 1,2-Diacyl-sn-glycerol + G00141 (R05923, EC 2.7.-.-). Catalysed by GPI ethanolamine phosphate transferase 2/3 subunit F: GVI51_H01265; GPI ethanolamine phosphate transferase 3 subunit O: GVI51_G03861.
- (GlcN)1 (Ino(acyl)-P)1 (Man)4 (EtN)2 (P)2 + Phosphatidylethanolamine => (GlcN)1 (Ino(acyl)-P)1 (Man)4 (EtN)3 (P)3. Phosphatidylethanolamine + G00141 <=> 1,2-Diacyl-sn-glycerol + G00151 (R05924, EC 2.7.-.-). Catalysed by GPI ethanolamine phosphate transferase 2/3 subunit F: GVI51_H01265; ethanolamine phosphate transferase 2 subunit G: LAS21.
- C22972 => Hexadecanoic acid + C22966. C22972 + H2O <=> C22966 + Hexadecanoic acid (R12687, EC 3.-.-.-). Catalysed by GPI inositol-deacylase: GVI51_K12243.
- C22966 => C22967. C22966 + H2O <=> C22967 + Unsaturated fatty acid (R13395, EC 3.1.1.-). Catalysed by post-GPI attachment to proteins factor 3: GVI51_M11847.
- Cerotoyl-CoA + C22967 => C22968. C22967 + Cerotoyl-CoA <=> C22968 + CoA (R13397). Catalysed by membrane-bound O-acyltransferase GUP1_2: GVI51_H03003 (2888668).

Other genes on the map:
- [EC:3.1.4.50]
- GVI51_L12177 (2890690): uncharacterized protein [K05289]
- GVI51_M01199 (2891170): uncharacterized protein [K05290]
- GVI51_F02893 (2887608): uncharacterized protein [K05291]
- GVI51_M13431 (2891219): uncharacterized protein [K05292]
- GVI51_H00033 (2888778): uncharacterized protein [K05293]
- CWH43 (2891008): CWH43 [K27881]

Compounds on the reference map, across all species:
Palmitoyl-CoA; Ethanolamine phosphate; Phosphatidylethanolamine; 1-Phosphatidyl-D-myo-inositol; (GlcNAc)1 (Ino-P)1; (GlcN)1 (Ino-P)1; (GlcN)1 (Ino(acyl)-P)1; (GlcN)1 (Ino(acyl)-P)1 (Man)1; (GlcN)1 (Ino(acyl)-P)1 (Man)2 (EtN)1 (P)1; (GlcN)1 (Ino(acyl)-P)1 (Man)3 (EtN)1 (P)1; UDP-N-acetyl-D-glucosamine; Dolichyl phosphate D-mannose; 6-(alpha-D-glucosaminyl)-1D-myo-inositol; (GlcN)1 (Ino(acyl)-P)1 (Man)3 (EtN)2 (P)2; (GlcN)1 (Man)3 (EtN)2 (P)2 (protein)1 (Ino-P)1; (GlcN)1 (Ino(acyl)-P)1 (Man)2; (GlcN)1 (Ino(acyl)-P)1 (Man)3 (EtN)3 (P)3 (protein)1; (GlcN)1 (Man)3 (EtN)3 (P)3 (protein)1 (Ino-P)1; (GlcN)1 (Ino(acyl)-P)1 (Man)3 (EtN)3 (P)3

The pathway described above: Glycosylphosphatidylinositol (GPI)-anchor biosynthesis - Nakaseomyces glabratus
KEGG pathway cgr00563
Class: Metabolism > Glycan biosynthesis and metabolism

Cell surface proteins can be attached to the cell membrane via the glycolipid structure called glycosylphosphatidylinositol (GPI) anchor. Hundreds of GPI-anchored proteins have been identified in many eukaryotes ranging from protozoa and fungi to mammals. All protein-linked GPI anchors share a common core structure, characterized by the substructure Man (a1-4) GlcN (a1-6) myo-inositol-1P-lipid. Biosynthesis of GPI anchors proceeds in three stages: (i) preassembly of a GPI precursor in the ER membrane, (ii) attachment of the GPI to the C-terminus of a newly synthesized protein in the lumen of the ER, and (iii) lipid remodeling and/or carbohydrate side-chain modifications in the ER and the Golgi. Defects of GPI anchor biosynthesis gene result in a genetic disorder, paroxysmal nocturnal hemoglobinuria.

Related pathways:
- N-Glycan biosynthesis; Glycerophospholipid metabolism
